SUB1: predicted functional interactions
Reactome functional interaction network. Organism: Homo sapiens.

- SUB1 has a predicted functional interaction (classifier score) with NR2C2 (0.91), WDR5 (0.91).